ZC3H12C
Organism: Homo sapiens
Evidence: text mining, prediction, high-throughput screens or automatic expansion of pathway diagrams; not curated as such by hand
Identifier: Q9C0D7
Protein name: Probable ribonuclease ZC3H12C

Text-mined or predicted regulation:
1. Transcription factors without a cited paper, each regulates transcription of ZC3H12C: ATF1, BCL11A, DEAF1, HOXA9, KMT2A, MEIS1, NFATC1, POU2F2, RELA, TERF2 [ReMap, DoRothEA confidence D]; CEBPA [HOCOMOCO, PAZAR, DoRothEA confidence C]; CEBPB [ENCODE-proximal]; CTCF, E2F4, EGR1, ESR1, FOS, GATA2, HNF4A, MITF, STAT1, TAL1, TFAP2C, TP53 [PAZAR, DoRothEA confidence D]; FOXA1 [JASPAR, PAZAR, DoRothEA confidence C]

Intercellular roles and location: intracellular